Pathway: Cornified envelope formation - Lodderomyces beijingensis
KEGG pathway lbg04382
Organism: Lodderomyces beijingensis (Eukaryotes > Fungi > Ascomycetes > Pichiomycetes)
Derived from the reference map by orthology, which does not show that the pathway is active here.
Class: Organismal Systems > Development and regeneration

## Genes
* LCB2 (92206465): (RefSeq) uncharacterized protein [K00654; EC 2.3.1.50]
* LODBEIA_P18180 (92207014): (RefSeq) uncharacterized protein [K00654; EC 2.3.1.50]
* KSR1 (92207063): (RefSeq) uncharacterized protein [K04708; EC 1.1.1.102]
* HSX11 (92210201): (RefSeq) uncharacterized protein [K00720; EC 2.4.1.80]
* PPH21 (92207406): (RefSeq) uncharacterized protein [K04382; EC 3.1.3.16]
* TPD3 (92208384): (RefSeq) uncharacterized protein [K03456]
* CDC55 (92205394): (RefSeq) uncharacterized protein [K04354]
* RTS1 (92207721): (RefSeq) uncharacterized protein [K11584]
* LAP3 (92205296): (RefSeq) uncharacterized protein [K01372; EC 3.4.22.40]
